Organism: Hordeum vulgare
Source: MapMan bin assignment (PLAZA 5.0)

Genes assigned to this bin (2):
- Horvu_MOREX_2H01G574600
- Horvu_MOREX_4H01G494400

MapMan bin: Secondary metabolism > terpenoids > carotenoid biosynthesis > xanthophylls > carotenoid hydroxylase activities > carotenoid beta-ring hydroxylase (BCH)
Identifier: 9.1.6.2.1.1
Parent bin: Secondary metabolism > terpenoids > carotenoid biosynthesis > xanthophylls > carotenoid hydroxylase activities
